A KEGG organism pathway
Organism: Protobothrops mucrosquamatus (Taiwan habu) (Eukaryotes > Animals > Reptiles > Squamata)
Genes are placed on KEGG's reference pathway by orthology. The organism may not use every step.

[Reaction sequence 1]
1. Glycine => 5-Aminolevulinate. Succinyl-CoA + Glycine <=> 5-Aminolevulinate + CoA + CO2 (R00830, EC 2.3.1.37). Catalysed by 5-aminolevulinate synthase: ALAS2 (107286555), ALAS1 (107299847).
2. 5-Aminolevulinate => Porphobilinogen. 2 5-Aminolevulinate <=> Porphobilinogen + 2 H2O (R00036, EC 4.2.1.24). Catalysed by porphobilinogen synthase: ALAD (107302537).
3. Porphobilinogen => Hydroxymethylbilane. 4 Porphobilinogen + H2O <=> Hydroxymethylbilane + 4 Ammonia (R00084, EC 2.5.1.61). Catalysed by hydroxymethylbilane synthase: HMBS (107284794).
4. Hydroxymethylbilane => Uroporphyrinogen III. Hydroxymethylbilane <=> Uroporphyrinogen III + H2O (R03165, EC 4.2.1.75). Catalysed by uroporphyrinogen-III synthase: UROS (107288896).
5. Uroporphyrinogen III => Coproporphyrinogen III. Uroporphyrinogen III <=> Coproporphyrinogen III + 4 CO2 (R03197, EC 4.1.1.37). Catalysed by uroporphyrinogen decarboxylase: UROD (107283420).
6. Coproporphyrinogen III => Protoporphyrinogen IX. Coproporphyrinogen III + Oxygen <=> Protoporphyrinogen IX + 2 CO2 + 2 H2O (R03220, EC 1.3.3.3). Catalysed by coproporphyrinogen III oxidase: CPOX (107291774).
7. Protoporphyrinogen IX => Protoporphyrin. Protoporphyrinogen IX + 3 Oxygen <=> Protoporphyrin + 3 Hydrogen peroxide (R03222, EC 1.3.3.4). Catalysed by protoporphyrinogen/coproporphyrinogen III oxidase: PPOX (107300025).
8. Protoporphyrin => Heme. Protoporphyrin + Fe2+ <=> Heme + 2 H+ (R00310, EC 4.98.1.1). Catalysed by protoporphyrin/coproporphyrin ferrochelatase: FECH (107299803).

[Reaction sequence 2 (genes listed for only part of it)]
1. L-Glutamyl-tRNA(Glu) => (S)-4-Amino-5-oxopentanoate. Reaction R04109. No gene is listed for this step.
2. (S)-4-Amino-5-oxopentanoate => 5-Aminolevulinate. Reaction R02272. No gene is listed for this step.
3. 5-Aminolevulinate => Porphobilinogen. Reaction R00036 (ALAD), as in step 2 of reaction sequence 1.
4. Porphobilinogen => Hydroxymethylbilane. Reaction R00084 (HMBS), as in step 3 of reaction sequence 1.
5. Hydroxymethylbilane => Uroporphyrinogen III. Reaction R03165 (UROS), as in step 4 of reaction sequence 1.
6. Uroporphyrinogen III => Coproporphyrinogen III. Reaction R03197 (UROD), as in step 5 of reaction sequence 1.
7. Coproporphyrinogen III => Coproporphyrin III. Coproporphyrinogen III + 3 Oxygen <=> Coproporphyrin III + 3 Hydrogen peroxide (R04178, EC 1.3.3.15). Catalysed by protoporphyrinogen/coproporphyrinogen III oxidase: PPOX.
8. Coproporphyrin III => Fe-coproporphyrin III. Fe-coproporphyrin III + 2 H+ <=> Coproporphyrin III + Fe2+ (R11329, EC 4.99.1.9). Catalysed by protoporphyrin/coproporphyrin ferrochelatase: FECH.
9. Fe-coproporphyrin III => Heme. Reaction R11522. No gene is listed for this step.

[Further reactions]
- L-Glutamate => L-Glutamyl-tRNA(Glu). tRNA(Glu) + L-Glutamate + ATP <=> L-Glutamyl-tRNA(Glu) + Diphosphate + AMP (R05578, EC 6.1.1.17). Catalysed by glutamyl-tRNA synthetase: EARS2 (107302601); bifunctional glutamyl/prolyl-tRNA synthetase: EPRS1 (107292295).
- Cob(II)yrinate a,c diamide => Adenosyl cobyrinate a,c diamide. 2 ATP + 2 Cob(II)yrinate a,c diamide + [Reduced NADPH---hemoprotein reductase] <=> 2 Triphosphate + 2 Adenosyl cobyrinate a,c diamide + [Oxidized NADPH---hemoprotein reductase] (R12184, EC 2.5.1.17). Catalysed by cob(I)alamin adenosyltransferase: MMAB (107287269).
- Cob(I)yrinate a,c diamide => Adenosyl cobyrinate a,c diamide. Cob(I)yrinate a,c diamide + ATP <=> Adenosyl cobyrinate a,c diamide + Triphosphate (R05220, EC 2.5.1.17). Catalysed by cob(I)alamin adenosyltransferase: MMAB.
- Uroporphyrinogen I => Coproporphyrinogen I. Uroporphyrinogen I <=> Coproporphyrinogen I + 4 CO2 (R04972, EC 4.1.1.37). Catalysed by uroporphyrinogen decarboxylase: UROD.
- Heme <=> Biliverdin + Fe2+. Heme + 3 [Reduced NADPH---hemoprotein reductase] + 3 Oxygen <=> Biliverdin + CO + Fe2+ + 3 [Oxidized NADPH---hemoprotein reductase] + 3 H2O (R00311, EC 1.14.14.18). Catalysed by heme oxygenase 1: HMOX1 (107302627); heme oxygenase 2: HMOX2 (107283999).
- Fe2+ => Fe3+. Oxygen + 4 Fe2+ + 4 H+ <=> 4 Fe3+ + 2 H2O (R00078, EC 1.16.3.1). Catalysed by ferritin heavy chain: 107282497, 107289790, 107294351; ceruloplasmin: CP (107284831); hephaestin: 107295444; frataxin: FXN (107294421).
- Biliverdin => Bilirubin. Bilirubin + NAD+ <=> Biliverdin + NADH + H+ (R02391, EC 1.3.1.24). Catalysed by biliverdin reductase: BLVRA (107285970); biliverdin reductase / flavin reductase: BLVRB (107285666).
- Bilirubin => Bilirubin beta-diglucuronide. 2 UDP-glucuronate + Bilirubin <=> 2 UDP + Bilirubin beta-diglucuronide (R02389, EC 2.4.1.17). Catalysed by glucuronosyltransferase: 107286748, UGT1A1 (107294035).
- Bilirubin beta-diglucuronide => D-Urobilinogen. Bilirubin beta-diglucuronide + 2 H2O + 3 Reduced acceptor <=> D-Urobilinogen + 2 D-Glucuronate + 3 Acceptor (R04979, EC 3.2.1.31). Catalysed by beta-glucuronidase: GUSB (107287132).
- Biliverdin => Bilirubin. Bilirubin + NADP+ <=> Biliverdin + NADPH + H+ (R02393, EC 1.3.1.24). Catalysed by biliverdin reductase: BLVRA; biliverdin reductase / flavin reductase: BLVRB.
- Heme => Cytochrome c. Cytochrome c <=> Apocytochrome c + Heme (R02480, EC 4.4.1.17). Catalysed by cytochrome c heme-lyase: 107300008.
- Heme => Heme O. Heme + H2O + trans,trans-Farnesyl diphosphate <=> Heme O + Diphosphate (R07411, EC 2.5.1.141). Catalysed by heme o synthase: 107289572.
- Heme O => Heme A. Heme O + H2O + 2 Acceptor <=> Heme A + 2 Reduced acceptor (R07412, EC 1.17.99.9). Catalysed by heme a synthase: COX15 (107287730).
- Cob(I)alamin => Cobamide coenzyme. ATP + Cob(I)alamin <=> Triphosphate + Cobamide coenzyme (R01492, EC 2.5.1.17). Catalysed by cob(I)alamin adenosyltransferase: MMAB.
- Cobinamide => Adenosyl cobinamide. ATP + Cobinamide <=> Triphosphate + Adenosyl cobinamide (R07268, EC 2.5.1.17). Catalysed by cob(I)alamin adenosyltransferase: MMAB.

Name of this pathway: Porphyrin metabolism - Protobothrops mucrosquamatus (Taiwan habu)
KEGG pathway pmur00860
Class: Metabolism > Metabolism of cofactors and vitamins

[Modules complete in this genome]
- Heme biosynthesis, animals and fungi, glycine => heme (M00868)
